Target: Zfp36l2
Organism: Mus musculus (translated from human by orthology)
Identifier: P23949
Protein name: mRNA decay activator protein ZFP36L2

Regulation collected from pathway and interaction resources:
1. Ar (Androgen receptor) regulates transcription of Zfp36l2 [HTRIdb; PMID 20610535]
2. Esr1 (Estrogen receptor) regulates transcription of Zfp36l2 [HTRIdb; PMID 18414489]
3. Foxp3 (Forkhead box protein P3) regulates transcription of Zfp36l2 [HTRIdb; PMID 20554955]
4. Transcription factors without a cited paper, each regulates transcription of Zfp36l2: Myc [ARACNe-GTEx, ENCODE-proximal, ReMap, RegNetwork, TRED, DoRothEA confidence B]